Organism: Fonsecaea multimorphosa CBS 102226. Proteins placed by automatic annotation (unreviewed entries).

Sub-pathway: (R)-pantoate from 3-methyl-2-oxobutanoate
Step 1 of 2: 3-methyl-2-oxobutanoate hydroxymethyltransferase (EC 2.1.2.11). Genes: Z520_04113 (A0A0D2K3R0)
  (6R)-5,10-methylene-5,6,7,8-tetrahydrofolate + 3-methyl-2-oxobutanoate + H2O = 2-dehydropantoate + (6S)-5,6,7,8-tetrahydrofolate [RHEA:11824]

Sub-pathway: (R)-pantothenate from (R)-pantoate and beta-alanine
Step 1 of 1: pantoate--beta-alanine ligase (AMP-forming) (EC 6.3.2.1). Genes: Z520_00585 (A0A0D2L4A5)
  (R)-pantoate + beta-alanine + ATP = (R)-pantothenate + AMP + diphosphate + H(+) [RHEA:10912]

Pathway: (R)-pantothenate biosynthesis (cofactor biosynthesis) in Fonsecaea multimorphosa CBS 102226.
